Organism: Malus domestica
Source: MapMan bin assignment (PLAZA 5.0)

Genes assigned to this bin (2):
- MD08G1237400
- MD15G1429300

MapMan bin: RNA processing > RNA 3'-end processing > mRNA polyadenylation > Cleavage and Polyadenylation Specificity Factor (CPSF) complex > nuclease component CPSF73-I
Identifier: 16.3.1.2.3
Parent bin: RNA processing > RNA 3'-end processing > mRNA polyadenylation > Cleavage and Polyadenylation Specificity Factor (CPSF) complex
